Histidine metabolism in Aequorivita capsosiphonis DSM 23843
Subsystem of EMBL GEMs Aequorivita capsosiphonis DSM 23843, a genome-scale metabolic model of Aequorivita capsosiphonis DSM 23843. It holds 14 reactions and 12 genes.
The model file names no subsystems; reactions are grouped by the subsystem or pathway that their identifiers have in BiGG, VMH, KEGG or MetaCyc, so a group may be only a fragment of its pathway.

reaction | equation | compartment | EC | gene rule | PMID
Phosphoribosylpyrophosphate synthetase | ATP + Alpha-D-Ribose 5-phosphate <-> AMP + H+ + 5-Phospho-alpha-D-ribose 1-diphosphate | cytosol | 2.7.6.1 | WP_026451145.1 | -
ATP phosphoribosyltransferase | ATP + 5-Phospho-alpha-D-ribose 1-diphosphate -> Diphosphate + 1-(5-Phosphoribosyl)-ATP | cytosol | 2.4.2.17 | WP_026452057.1 | -
Phosphoribosyl-ATP pyrophosphatase | H2O + 1-(5-Phosphoribosyl)-ATP -> H+ + Diphosphate + 1-(5-Phosphoribosyl)-AMP | cytosol | 3.6.1.31 | WP_026452058.1 or WP_026452065.1 | -
Phosphoribosyl-AMP cyclohydrolase | H2O + 1-(5-Phosphoribosyl)-AMP -> 1-(5-Phosphoribosyl)-5-[(5-phosphoribosylamino)methylideneamino]imidazole-4-carboxamide | cytosol | 3.5.4.19 | WP_026452058.1 or WP_026452065.1 | -
1-(5-phosphoribosyl)-5-[(5-phosphoribosylamino)methylideneamino)imidazole-4-carboxamide isomerase | 1-(5-Phosphoribosyl)-5-[(5-phosphoribosylamino)methylideneamino]imidazole-4-carboxamide <-> 5-[(5-phospho-1-deoxyribulos-1-ylamino)methylideneamino]-1-(5-phosphoribosyl)imidazole-4-carboxamide | cytosol | 5.3.1.16 | WP_026452062.1 | -
Imidazole-glycerol-3-phosphate synthase | L-Glutamine + 5-[(5-phospho-1-deoxyribulos-1-ylamino)methylideneamino]-1-(5-phosphoribosyl)imidazole-4-carboxamide -> 5-Amino-1-(5-Phospho-D-ribosyl)imidazole-4-carboxamide + D-erythro-1-(Imidazol-4-yl)glycerol 3-phosphate + L-Glutamate + H+ | cytosol | 4.1.3.- | WP_051285410.1 | -
Imidazoleglycerol-phosphate dehydratase | D-erythro-1-(Imidazol-4-yl)glycerol 3-phosphate -> H2O + 3-(Imidazol-4-yl)-2-oxopropyl phosphate | cytosol | 4.2.1.19 | WP_034259659.1 | -
Histidinol-phosphate transaminase | L-Glutamate + 3-(Imidazol-4-yl)-2-oxopropyl phosphate -> 2-Oxoglutarate + L-Histidinol phosphate | cytosol | 2.6.1.9 | WP_026452059.1 | -
Histidinol-phosphatase | H2O + L-Histidinol phosphate -> L-Histidinol + Phosphate | cytosol | 3.1.3.15 | WP_034259659.1 | -
Histidinol dehydrogenase | H2O + L-Histidinol + 2 NAD+ -> 3 H+ + L-Histidine + 2 NADH | cytosol | 1.1.1.23 | WP_026452058.1 | -
Histidase r | L-Histidine -> Ammonium + Urocanate | cytosol | 4.3.1.3 | WP_026449930.1 | -
Urocanase | H2O + Urocanate -> 4-Imidazolone-5-propanoate | cytosol | 4.2.1.49 | WP_026452509.1 | -
Imidazolonepropionase | H2O + 4-Imidazolone-5-propanoate -> H+ + N-Formimidoyl-L-glutamate | cytosol | 3.5.2.7 | WP_026451931.1 | -
Formimidoylglutamase | H+ + H2O + N-Formimidoyl-L-glutamate -> L-Glutamate + Formamide | cytosol | 3.5.3.8 | WP_026451932.1 | -

Genes: WP_026452057.1, WP_026451932.1, WP_026449930.1, WP_026452058.1, WP_034259659.1, WP_026452059.1, WP_051285410.1, WP_026451931.1, WP_026452065.1, WP_026452062.1, WP_026451145.1, WP_026452509.1